Ubiquinone biosynthesis in Sulfurimonas sediminis

Class: Cofactor biosynthesis. Proteins placed by automatic annotation (unreviewed entries).

Member: demethylmenaquinone methyltransferase (EC 2.1.1.163). Genes: ubiE (FJR45_03925, A0A7M1B092)
  a 2-demethylmenaquinol + S-adenosyl-L-methionine = a menaquinol + S-adenosyl-L-homocysteine + H(+) [RHEA:42640]
